A KEGG organism pathway
Organism: Dasypus novemcinctus (nine-banded armadillo) (Eukaryotes > Animals > Mammals > other Eutheria)
Derived from the reference map by orthology, which does not show that the pathway is active here.

## Interactions and regulation (reference wiring, genes placed by orthology)
* AGTR1 group (AGTR1, EDNRA, EDNRB, ADRA1A, ADRA1B, ADRA1D, ADRA2A, ADRA2B) activates GNA11/101411610 [GNAQ] and GNA12/GNA13.
* AGTR1 group indirectly activates TRPC6.
* GNA11/101411610 [GNAQ] activates PLCB3 group (PLCB3, PLCB4, PLCB1, PLCB2).
* PLCB3 group activates D-myo-Inositol 1,4,5-trisphosphate.
* D-myo-Inositol 1,4,5-trisphosphate activates ITPR1/ITPR2/ITPR3.
* GNA12/GNA13 indirectly activates RHOA/101443396 [RHOA].
* RHOA/101443396 [RHOA] activates ROCK1/ROCK2.
* ROCK1/ROCK2 inhibits PPP1CC group (PPP1CC, PPP1CB, PPP1CA, PPP1R12A) by phosphorylation.
* PPP1CC group inhibits MYL9 by phosphorylation.
* PPP3CC group (PPP3CC, PPP3CA, PPP3CB, PPP3R2) activates NFATC1 group (NFATC1, NFATC2, NFATC3, NFATC4) by dephosphorylation.
* NFATC1 group binds MEF2A group (MEF2A, BORCS8, MEF2C, MEF2D) and the complex of GATA4 + SRF.
* NFATC1 group induces expression of MYH7/101427411 [MYH6_7], NPPB and TRPC6.
* Calcium cation activates CALML4 group (CALML4, CALM2, CALM1, CALM3, 101430299 [CALM], 101437415 [CALM], 105744587 [CALM]).
* CALML4 group activates MYLK2/MYLK3/MYLK4.
* MYLK2/MYLK3/MYLK4 activates MYL9 by phosphorylation.
* NPPA activates NPR1.
* NPR1 activates 3',5'-Cyclic GMP.
* 3',5'-Cyclic GMP activates PRKG1/PRKG2, CNGA1/CNGB1 and PDE2A.
* 3',5'-Cyclic GMP inhibits PDE3A/PDE3B.
* PRKG1/PRKG2 activates SLC8A1/SLC8A2/SLC8A3, ATP1A3 group (ATP1A3, ATP1A1, ATP1A4, ATP1A2, ATP1B4, ATP1B1, ATP1B2, ATP1B3) and ATP2B2 group (ATP2B2, ATP2B3, ATP2B4, ATP2B1).
* PRKG1/PRKG2 indirectly activates PRKCE.
* PRKG1/PRKG2 activates KCNMA1 group (KCNMA1, KCNU1, KCNMB1, KCNMB2, KCNMB3, KCNMB4), RGS2, GTF2I, IRAG1, PLN, CREB1 group (CREB1, ATF2, ATF4, CREB3, CREB3L1, CREB3L3, CREB3L2, CREB3L4, CREB5, ATF6B, 101410879 [ATF4]), BAD, VASP, RAF1 and PPP1CC group by phosphorylation.
* PRKG1/PRKG2 inhibits TRPC6, CACNA1C group (CACNA1C, CACNA1D, CACNA1F, CACNA1S) and PLCB3 group by phosphorylation.
* RGS2 indirectly inhibits GNA11/101411610 [GNAQ].
* KCNMA1 group inhibits CACNA1C group.
* IRAG1 inhibits ITPR1/ITPR2/ITPR3.
* PLN binds ATP2A2/ATP2A1/ATP2A3.
* PRKCE activates KCNJ8.
* RAF1 activates MAP2K1/MAP2K2 by phosphorylation.
* MAP2K1/MAP2K2 activates MAPK1/MAPK3 by phosphorylation.
* NPPB activates NPR1.
* NPPC activates NPR2.
* NPR2 activates 3',5'-Cyclic GMP.
* ADCY1 group (ADCY1, ADCY3, ADCY4, ADCY5, ADCY6, ADCY7, ADCY8, ADCY9) activates 3',5'-Cyclic AMP.
* Hydrogen peroxide indirectly activates PRKCE.
* PRKCE inhibits VDAC1 group (VDAC1, VDAC2, VDAC3, SLC25A31, SLC25A6, SLC25A4, SLC25A5, PPIF, 101420466 [VDAC2], 101433135 [SLC25A4S]).
* KNG1 activates BDKRB2.
* BDKRB2 activates GNAI2/GNAI3/GNAI1.
* GNAI2/GNAI3/GNAI1 activates PIK3CG/PIK3R5.
* PIK3CG/PIK3R5 activates AKT2/AKT3/AKT1.
* AKT2/AKT3/AKT1 activates NOS3 by phosphorylation.
* NOS3 activates Nitric oxide.
* Nitric oxide activates GUCY1A1 group (GUCY1A1, GUCY1A2, GUCY1B1, 101424080 [GUCY1B]).
* GUCY1A1 group activates 3',5'-Cyclic GMP.
* Adenosine activates ADORA1.
* ADORA1 activates GNAI2/GNAI3/GNAI1.
* OPRD1 activates GNAI2/GNAI3/GNAI1.
* INSR activates IRS1/IRS2/IRS4.
* IRS1/IRS2/IRS4 activates PIK3CG/PIK3R5.
* ADRB1/ADRB2/ADRB3 activates GNAI2/GNAI3/GNAI1.
* GNAI2/GNAI3/GNAI1 activates NOS3.

## Genes
* MYLK2 (101424493): myosin light chain kinase 2, skeletal/cardiac muscle [K00907; EC 2.7.11.18]
* MYLK3 (101433020): myosin light chain kinase 3 isoform X1 [K00907; EC 2.7.11.18]
* MYLK4 (101433098): myosin light chain kinase family member 4 [K00907; EC 2.7.11.18]
* ATP1A3 (101413464): sodium/potassium-transporting ATPase subunit alpha [K01539; EC 7.2.2.13]
* ATP1A1 (101416281): LOW QUALITY PROTEIN: sodium/potassium-transporting ATPase subunit alpha-1 [K01539; EC 7.2.2.13]
* ATP1A4 (101444307): sodium/potassium-transporting ATPase subunit alpha-4 [K01539; EC 7.2.2.13]
* ATP1A2 (101445509): sodium/potassium-transporting ATPase subunit alpha [K01539; EC 7.2.2.13]
* ATP1B4 (101412342): protein ATP1B4 isoform X1 [K01540]
* ATP1B1 (101412798): sodium/potassium-transporting ATPase subunit beta-1 [K01540]
* ATP1B2 (101415633): sodium/potassium-transporting ATPase subunit beta-2 [K01540]
* ATP1B3 (101438577): sodium/potassium-transporting ATPase subunit beta-3 isoform X1 [K01540]
* BAD (101414407): bcl2-associated agonist of cell death [K02158]
* CALML4 (101412843): calmodulin-like protein 4 isoform X2 [K02183]
* CALM2 (101416595): calmodulin-2 [K02183]
* CALM1 (101417995): calmodulin-1 [K02183]
* CALM3 (101426965): calmodulin-3 [K02183]
* 101430299: calmodulin-like [K02183]
* 101437415: calmodulin-like protein 3 [K02183]
* 105744587: calmodulin-like [K02183]
* GTF2I (101442881): general transcription factor II-I isoform X1 [K03121]
* KNG1 (101447220): kininogen-1 isoform X1 [K03898]
* BDKRB2 (101438470): LOW QUALITY PROTEIN: B2 bradykinin receptor [K03916]
* ADRA1A (101435314): alpha-1A adrenergic receptor isoform X1 [K04135]
* ADRA1B (101439924): alpha-1B adrenergic receptor [K04136]
* ADRA1D (101434916): alpha-1D adrenergic receptor [K04137]
* ADRA2A (101447216): alpha-2A adrenergic receptor [K04138]
* ADRA2B (101418132): alpha-2B adrenergic receptor [K04139]
* ADRB1 (101443500): LOW QUALITY PROTEIN: beta-1 adrenergic receptor [K04141]
* ADRB2 (101431384): beta-2 adrenergic receptor [K04142]
* ADRB3 (101422800): beta-3 adrenergic receptor [K04143]
* AGTR1 (101437710): type-1 angiotensin II receptor [K04166]
* EDNRA (101445733): endothelin-1 receptor [K04197]
* EDNRB (101440911): endothelin receptor type B [K04198]
* OPRD1 (101416949): delta-type opioid receptor [K04213]
* ADORA1 (101432615): adenosine receptor A1 [K04265]
* GNA12 (101425884): guanine nucleotide-binding protein subunit alpha-12 [K04346]
* PPP3CC (101420075): LOW QUALITY PROTEIN: serine/threonine-protein phosphatase 2B catalytic subunit gamma isoform [K04348; EC 3.1.3.16]
* PPP3CA (101427629): serine/threonine-protein phosphatase 2B catalytic subunit alpha isoform isoform X1 [K04348; EC 3.1.3.16]
* PPP3CB (101435854): serine/threonine-protein phosphatase 2B catalytic subunit beta isoform isoform X1 [K04348; EC 3.1.3.16]
* RAF1 (101421211): RAF proto-oncogene serine/threonine-protein kinase isoform X1 [K04366; EC 2.7.11.1]
* MAP2K1 (101435268): dual specificity mitogen-activated protein kinase kinase 1 isoform X1 [K04368; EC 2.7.12.2]
* MAP2K2 (101420546): mitogen-activated protein kinase kinase 2 [K04369; EC 2.7.12.2]
* MAPK1 (101430570): mitogen-activated protein kinase 1 [K04371; EC 2.7.11.24]
* MAPK3 (101435742): mitogen-activated protein kinase 3 [K04371; EC 2.7.11.24]
* 101410879: cyclic AMP-dependent transcription factor ATF-4-like [K04374]
* ATF4 (101410933): cyclic AMP-dependent transcription factor ATF-4 [K04374]
* SRF (101432336): serum response factor [K04378]
* NFATC1 (101427882): LOW QUALITY PROTEIN: nuclear factor of activated T-cells, cytoplasmic 1 [K04446]
* ATF2 (101414225): cyclic AMP-dependent transcription factor ATF-2 isoform X1 [K04450]
* MEF2C (101412865): myocyte-specific enhancer factor 2C isoform X1 [K04454]
* AKT2 (101419022): RAC-beta serine/threonine-protein kinase isoform X1 [K04456; EC 2.7.11.1]
* AKT3 (101428799): RAC-gamma serine/threonine-protein kinase isoform X1 [K04456; EC 2.7.11.1]
* AKT1 (101445813): RAC-alpha serine/threonine-protein kinase [K04456; EC 2.7.11.1]
* RHOA (101413434): transforming protein RhoA [K04513]
* 101443396: transforming protein RhoA-like isoform X1 [K04513]
* ROCK1 (101439506): rho-associated protein kinase 1 isoform X2 [K04514; EC 2.7.11.39]
* INSR (101431970): insulin receptor isoform X1 [K04527; EC 2.7.10.1]
* GNAI2 (101426647): guanine nucleotide-binding protein G(i) subunit alpha-2 isoform X1 [K04630]
* GNAI3 (101441349): guanine nucleotide-binding protein G(k) subunit alpha [K04630]
* GNAI1 (101447951): guanine nucleotide-binding protein G(i) subunit alpha-1 isoform X2 [K04630]
* 101411610: guanine nucleotide-binding protein G(q) subunit alpha [K04634]
* GNA11 (111765858): guanine nucleotide-binding protein G(q) subunit alpha [K04634]
* GNA13 (101414963): guanine nucleotide-binding protein subunit alpha-13 [K04639]
* CACNA1C (101431301): voltage-dependent L-type calcium channel subunit alpha-1C isoform X9 [K04850]
* CACNA1D (101418484): LOW QUALITY PROTEIN: voltage-dependent L-type calcium channel subunit alpha-1D [K04851]
* CACNA1F (101421427): LOW QUALITY PROTEIN: voltage-dependent L-type calcium channel subunit alpha-1F [K04853]
* CACNA1S (101431251): voltage-dependent L-type calcium channel subunit alpha-1S isoform X1 [K04857]
* KCNMA1 (101436114): calcium-activated potassium channel subunit alpha-1 [K04936]
* KCNMB1 (101430662): calcium-activated potassium channel subunit beta-1 [K04937]
* KCNMB2 (101435149): calcium-activated potassium channel subunit beta-2 [K04938]
* KCNMB3 (101444737): calcium-activated potassium channel subunit beta-3 isoform X1 [K04939]
* KCNMB4 (101438404): calcium-activated potassium channel subunit beta-4 [K04941]
* CNGA1 (101447782): cGMP-gated cation channel alpha-1 [K04948]
* CNGB1 (101445986): cyclic nucleotide-gated cation channel beta-1 [K04952]
* ITPR1 (101429543): inositol 1,4,5-trisphosphate receptor type 1 [K04958]
* ITPR2 (101423325): inositol 1,4,5-trisphosphate receptor type 2 [K04959]
* ITPR3 (101425999): inositol 1,4,5-trisphosphate receptor type 3 [K04960]
* TRPC6 (101421897): short transient receptor potential channel 6 isoform X1 [K04969]
* KCNJ8 (101441345): LOW QUALITY PROTEIN: ATP-sensitive inward rectifier potassium channel 8 [K05001]
* KCNU1 (101431615): potassium channel subfamily U member 1 [K05274]
* SLC8A1 (101414549): sodium/calcium exchanger 1 [K05849]
* SLC8A2 (101415832): sodium/calcium exchanger 2 [K05849]
* SLC8A3 (101426114): sodium/calcium exchanger 3 [K05849]
* ATP2B2 (101422060): P-type Ca2+ transporter type 2B [K05850; EC 7.2.2.10]
* ATP2B3 (101423833): plasma membrane calcium-transporting ATPase 3 isoform X1 [K05850; EC 7.2.2.10]
* ATP2B4 (101424766): plasma membrane calcium-transporting ATPase 4 isoform X1 [K05850; EC 7.2.2.10]
* ATP2B1 (101447550): plasma membrane calcium-transporting ATPase 1 isoform X1 [K05850; EC 7.2.2.10]
* PLN (101420793): cardiac phospholamban [K05852]
* ATP2A2 (101417556): sarcoplasmic/endoplasmic reticulum calcium ATPase 2 [K05853; EC 7.2.2.10]
* ATP2A1 (101420660): sarcoplasmic/endoplasmic reticulum calcium ATPase 1 [K05853; EC 7.2.2.10]
* ATP2A3 (101441300): sarcoplasmic/endoplasmic reticulum calcium ATPase 3 [K05853; EC 7.2.2.10]
* PLCB3 (101413654): 1-phosphatidylinositol 4,5-bisphosphate phosphodiesterase beta-3 isoform X2 [K05858; EC 3.1.4.11]
* PLCB4 (101419878): LOW QUALITY PROTEIN: 1-phosphatidylinositol 4,5-bisphosphate phosphodiesterase beta-4 [K05858; EC 3.1.4.11]
* PLCB1 (101420315): 1-phosphatidylinositol 4,5-bisphosphate phosphodiesterase beta-1 isoform X1 [K05858; EC 3.1.4.11]
* PLCB2 (101427179): 1-phosphatidylinositol 4,5-bisphosphate phosphodiesterase beta-2 isoform X2 [K05858; EC 3.1.4.11]
* VDAC1 (101413064): voltage-dependent anion-selective channel protein 1 [K05862]
* SLC25A31 (101415022): ADP/ATP translocase 4 [K05863]
* SLC25A6 (101432723): solute carrier family 25 (mitochondrial adenine nucleotide translocator), member 4/5/6/31 [K05863]
* 101433135: solute carrier family 25 (mitochondrial adenine nucleotide translocator), member 4/5/6/31 [K05863]
* SLC25A4 (101435433): ADP/ATP translocase 1 [K05863]
* SLC25A5 (101445087): LOW QUALITY PROTEIN: ADP/ATP translocase 2 [K05863]
* CREB1 (101434860): cyclic AMP-responsive element-binding protein 1 [K05870]
* PPP3R2 (101440970): calcineurin subunit B type 2 [K06268]
* PPP1CC (101440357): serine/threonine-protein phosphatase PP1-gamma catalytic subunit [K06269; EC 3.1.3.16]
* PPP1CB (101441254): serine/threonine-protein phosphatase PP1-beta catalytic subunit [K06269; EC 3.1.3.16]
* PPP1CA (101444762): LOW QUALITY PROTEIN: serine/threonine-protein phosphatase PP1-alpha catalytic subunit [K06269; EC 3.1.3.16]
* PPP1R12A (101447857): protein phosphatase 1 regulatory subunit 12A [K06270]
* VASP (101443257): LOW QUALITY PROTEIN: vasodilator-stimulated phosphoprotein [K06274]
* IRS2 (101425165): LOW QUALITY PROTEIN: insulin receptor substrate 2 [K07187]
* PRKG1 (101417452): cGMP-dependent protein kinase 1 [K07376; EC 2.7.11.12]
* ADCY1 (101411559): adenylate cyclase type 1 [K08041; EC 4.6.1.1]
* ADCY3 (101411573): adenylate cyclase type 3 [K08043; EC 4.6.1.1]
* ADCY4 (101419332): adenylate cyclase type 4 [K08044; EC 4.6.1.1]
* ADCY5 (101417345): adenylate cyclase type 5 [K08045; EC 4.6.1.1]
* ADCY6 (101442950): adenylate cyclase type 6 [K08046; EC 4.6.1.1]
* ADCY7 (101427927): LOW QUALITY PROTEIN: adenylate cyclase type 7 [K08047; EC 4.6.1.1]
* ADCY8 (101422732): adenylate cyclase 8 [K08048; EC 4.6.1.1]
* ADCY9 (101442901): adenylate cyclase type 9 [K08049; EC 4.6.1.1]
* CREB5 (101426399): cyclic AMP-responsive element-binding protein 5 isoform X1 [K09047]
* CREB3 (101411890): cyclic AMP-responsive element-binding protein 3 [K09048]
* CREB3L1 (101414637): cyclic AMP-responsive element-binding protein 3-like protein 1 [K09048]
* CREB3L3 (101424631): LOW QUALITY PROTEIN: cyclic AMP-responsive element-binding protein 3-like protein 3 [K09048]
* CREB3L2 (101435604): cyclic AMP-responsive element-binding protein 3-like protein 2 isoform X1 [K09048]
* CREB3L4 (101442310): cyclic AMP-responsive element-binding protein 3-like protein 4 isoform X1 [K09048]
* ATF6B (101425452): cyclic AMP-dependent transcription factor ATF-6 beta [K09049]
* GATA4 (101420424): transcription factor GATA-4 isoform X1 [K09183]
* MEF2A (101410904): myocyte-specific enhancer factor 2A isoform X1 [K09260]
* BORCS8 (101435882): myocyte-specific enhancer factor 2A-like [K09261]
* MEF2D (101435772): myocyte-specific enhancer factor 2D isoform X1 [K09262]
* PPIF (101424547): peptidyl-prolyl cis-trans isomerase F, mitochondrial [K09565; EC 5.2.1.8]
* GUCY1A1 (101415948): guanylate cyclase soluble subunit alpha-3 [K12318; EC 4.6.1.2]
* GUCY1A2 (101422668): guanylate cyclase soluble subunit alpha-2 [K12318; EC 4.6.1.2]
* GUCY1B1 (101417247): guanylate cyclase soluble subunit beta-1 isoform X1 [K12319; EC 4.6.1.2]
* 101424080: guanylate cyclase soluble subunit beta-2-like [K12319; EC 4.6.1.2]
* NPR1 (101438701): LOW QUALITY PROTEIN: atrial natriuretic peptide receptor 1 [K12323; EC 4.6.1.2]
* NPR2 (101411447): atrial natriuretic peptide receptor 2 [K12324; EC 4.6.1.2]
* NPPA (101427056): natriuretic peptides A [K12334]
* NPPB (111761664): natriuretic peptide B [K12335]
* NPPC (101425685): natriuretic peptide C [K12336]
* IRAG1 (101446759): inositol 1,4,5-triphosphate receptor-associated 1 [K12337]
* MYL9 (101426465): myosin regulatory light polypeptide 9 [K12755]
* NOS3 (101433723): LOW QUALITY PROTEIN: nitric oxide synthase, endothelial [K13242; EC 1.14.13.39]
* PDE3B (101440531): cGMP-inhibited 3',5'-cyclic phosphodiesterase B [K13296; EC 3.1.4.17]
* PDE5A (101433448): cGMP-specific 3',5'-cyclic phosphodiesterase isoform X1 [K13762; EC 3.1.4.35]
* 101420466: voltage-dependent anion-selective channel protein 2 [K15040]
* VDAC2 (101447422): voltage-dependent anion-selective channel protein 2 [K15040]
* VDAC3 (101413116): voltage-dependent anion-selective channel protein 3 isoform X1 [K15041]
* IRS1 (101437367): insulin receptor substrate 1 [K16172]
* NFATC2 (101417008): nuclear factor of activated T-cells, cytoplasmic 2 isoform X1 [K17332]
* NFATC3 (101424450): nuclear factor of activated T-cells, cytoplasmic 3 isoform X2 [K17333]
* NFATC4 (101421842): nuclear factor of activated T-cells, cytoplasmic 4 [K17334]
* ROCK2 (101428161): LOW QUALITY PROTEIN: rho-associated protein kinase 2-like [K17388; EC 2.7.11.39]
* IRS4 (101416233): insulin receptor substrate 4 [K17446]
* 101427411: LOW QUALITY PROTEIN: myosin-6 [K17751]
* MYH7 (101442595): LOW QUALITY PROTEIN: myosin-7 [K17751]
* PRKCE (101447884): protein kinase C epsilon type isoform X1 [K18050; EC 2.7.11.13]
* RGS2 (101443746): regulator of G-protein signaling 2 [K18154]
* PDE2A (101418634): cGMP-dependent 3',5'-cyclic phosphodiesterase [K18283; EC 3.1.4.17]
* PDE3A (101427262): LOW QUALITY PROTEIN: cGMP-inhibited 3',5'-cyclic phosphodiesterase A [K19021; EC 3.1.4.17]
* PRKG2 (101439805): cGMP-dependent protein kinase 2 [K19477; EC 2.7.11.12]
* PIK3CG (101416053): phosphatidylinositol 4,5-bisphosphate 3-kinase catalytic subunit gamma isoform [K21289; EC 2.7.1.153]
* PIK3R5 (101429652): phosphoinositide 3-kinase regulatory subunit 5 [K21290]

Name of this pathway: cGMP-PKG signaling pathway - Dasypus novemcinctus (nine-banded armadillo)
KEGG pathway dnm04022
Class: Environmental Information Processing > Signal transduction
